TRNA-queuosine biosynthesis in Cohnella phaseoli

Class: tRNA modification. Proteins placed by automatic annotation (unreviewed entries).

Member: tRNA-guanosine(34) preQ1 transglycosylase (EC 2.4.2.29). Genes: tgt (DFP98_102187, A0A3D9KP53)
  7-aminomethyl-7-carbaguanine + guanosine(34) in tRNA = 7-aminomethyl-7-carbaguanosine(34) in tRNA + guanine [RHEA:24104]
Member: S-adenosylmethionine:tRNA ribosyltransferase-isomerase (EC 2.4.99.17). Genes: queA (DFP98_102188, A0A3D9KNH3)
  7-aminomethyl-7-carbaguanosine(34) in tRNA + S-adenosyl-L-methionine = epoxyqueuosine(34) in tRNA + adenine + L-methionine + 2 H(+) [RHEA:32155]
